pyrimidine deoxyribonucleotides de novo biosynthesis II

Organism: Zea mays B97
Source: MaizeGDB_E2P2_B97 E2P2 pathway table (computationally predicted pathway/genome database)

Identifier: PWY-7187
Pathway class: Pyrimidine Deoxyribonucleotide De Novo Biosynthesis
Part of: superpathway of pyrimidine deoxyribonucleotides de novo biosynthesis (E. coli)
Linked pathways: dCTP -> pyrimidine deoxyribonucleotides de novo biosynthesis I
Evidence in the reference record: experimental

Steps:
1. formate + CTP + H+ => dCTP + CO2 + H2O (EC 1.1.98.6; RXN0-723)
   no enzyme is linked to this step in the database
2. H+ + H2O + dCTP => ammonium + dUTP (EC 3.5.4.13; DCTP-DEAM-RXN)
   no enzyme is linked to this step in the database
3. formate + UTP + H+ => dUTP + CO2 + H2O (EC 1.1.98.6; RXN0-724)
   no enzyme is linked to this step in the database
4. dUTP + H2O => H+ + dUMP + diphosphate (EC 3.6.1.23, 3.6.1.9; DUTP-PYROP-RXN)
   enzyme: dUTP diphosphatase, encoded by Zm00018ab054650
   follows step 2
5. a 5,10-methylenetetrahydrofolate + dUMP => dTMP + a 7,8-dihydrofolate (EC 2.1.1.45; THYMIDYLATESYN-RXN)
   enzyme: thymidylate synthase, encoded by Zm00018ab028610, Zm00018ab115700, Zm00018ab175470, Zm00018ab186400
6. ATP + dTMP => ADP + dTDP (EC 2.7.4.12, 2.7.4.13, 2.7.4.9; DTMPKI-RXN)
   no enzyme is linked to this step in the database
7. ATP + dTDP => ADP + dTTP (EC 2.7.4.6; DTDPKIN-RXN)
   enzyme: nucleoside-diphosphate kinase, encoded by Zm00018ab024910, Zm00018ab189370, Zm00018ab311950, Zm00018ab337590, Zm00018ab362490, Zm00018ab429620, Zm00018ab441820

Genes (12): Zm00018ab054650, Zm00018ab028610, Zm00018ab115700, Zm00018ab175470, Zm00018ab186400, Zm00018ab024910, Zm00018ab189370, Zm00018ab311950, Zm00018ab337590, Zm00018ab362490, Zm00018ab429620, Zm00018ab441820
